EMBL GEMs Lactobacillus zymae ACA DC 3411: Pyruvate metabolism
Organism: Lactobacillus zymae ACA DC 3411
9 reactions and 8 genes.
The model file names no subsystems; reactions are grouped by the subsystem or pathway that their identifiers have in BiGG, VMH, KEGG or MetaCyc, so a group may be only a fragment of its pathway.

reaction | equation | compartment | EC | gene rule | PMID
Acetate kinase | Acetate + ATP <-> Acetyl phosphate + ADP | cytosol | 2.7.2.15 | WP_087742184.1 | -
Phosphotransacetylase | Acetyl-CoA + Phosphate <-> Acetyl phosphate + Coenzyme A | cytosol | 2.3.1.8 | WP_087741699.1 | -
Lactate racemase | L-Lactate <-> D-Lactate | cytosol | 5.1.2.1 | WP_087742262.1 | -
D-lactate dehydrogenase | D-Lactate + Nicotinamide adenine dinucleotide <-> H+ + Nicotinamide adenine dinucleotide - reduced + Pyruvate | cytosol | 1.1.1.28 | WP_087741903.1 | -
Pyruvate Oxidase (2) | H+ + H2O + 1.5 O2 + Phosphate + Pyruvate -> Acetyl phosphate + CO2 + 2 Hydrogen peroxide | cytosol | - | WP_087741567.1 | -
D-Lactaldehyde NAD+ oxidoreductase (glutathione-formylating) | Reduced glutathione + D-Lactaldehyde + Nicotinamide adenine dinucleotide <-> H+ + (R)-S-Lactoylglutathione + Nicotinamide adenine dinucleotide - reduced | cytosol | - | - | -
Acetaldehyde dehydrogenase (acetylating) | Acetaldehyde + Coenzyme A + Nicotinamide adenine dinucleotide <-> Acetyl-CoA + H+ + Nicotinamide adenine dinucleotide - reduced | cytosol | 1.2.1.10 | WP_057734058.1 | -
Alcohol dehydrogenase  reverse rxn  acetaldehyde   ethanol | Acetaldehyde + H+ + Nicotinamide adenine dinucleotide - reduced -> Ethanol + Nicotinamide adenine dinucleotide | cytosol | 1.1.1.71 | WP_057734208.1 or WP_087742541.1 | -
Alcohol dehydrogenase (ethanol) | Ethanol + Nicotinamide adenine dinucleotide <-> Acetaldehyde + H+ + Nicotinamide adenine dinucleotide - reduced | cytosol | 1.1.1.71 | WP_057734208.1 or WP_087742541.1 | -

Genes: WP_057734058.1, WP_087742184.1, WP_057734208.1, WP_087742541.1, WP_087742262.1, WP_087741903.1, WP_087741567.1, WP_087741699.1